L-tryptophan degradation via kynurenine pathway in Streptomyces niveus

Class: Amino-acid degradation. Proteins placed by automatic annotation (unreviewed entries).

Sub-pathway: L-kynurenine from L-tryptophan
Step 1 of 2: tryptophan 2,3-dioxygenase (EC 1.13.11.11). Genes: kynA (BBN63_15050, A0A1U9QU73)
  L-tryptophan + O2 = N-formyl-L-kynurenine [RHEA:24536]
